A KEGG organism pathway
Organism: Capillimicrobium parvum (Prokaryotes > Bacteria > Actinomycetota > Capillimicrobium)
The steps and any description are KEGG's general ones. This genome's genes are matched to them by orthology.

[Reactions]
  1,2-Diacyl-sn-glycerol => Triacylglycerol. Triacylglycerol + CoA <=> 1,2-Diacyl-sn-glycerol + Acyl-CoA (R02251, EC 2.3.1.20). Catalysed by wax synthase / diacylglycerol O-acyltransferase: DSM104329_01610, DSM104329_04196.
  Glycerol => sn-Glycerol 3-phosphate. ATP + Glycerol <=> ADP + sn-Glycerol 3-phosphate (R00847, EC 2.7.1.30). Catalysed by glycerol kinase: glpK_2 (DSM104329_04582).
  D-Glyceraldehyde <=> D-Glycerate. D-Glyceraldehyde + NAD+ + H2O <=> D-Glycerate + NADH + H+ (R01752, EC 1.2.1.3). Catalysed by aldehyde dehydrogenase (NAD+): styD_1 (DSM104329_00746).
  D-Glycerate => 2-Phospho-D-glycerate. D-Glycerate + ATP <=> 2-Phospho-D-glycerate + ADP (R08572, EC 2.7.1.165). Catalysed by glycerate 2-kinase: DSM104329_00688.
  Acyl-[acyl-carrier protein] => Acyl phosphate. Acyl-[acyl-carrier protein] + Orthophosphate <=> Acyl phosphate + Acyl-carrier protein (R12240, EC 2.3.1.274). Catalysed by phosphate acyltransferase: plsX (DSM104329_02237).

This pathway is Glycerolipid metabolism - Capillimicrobium parvum.
KEGG pathway sbae00561
Class: Metabolism > Lipid metabolism
